1-deoxy-D-xylulose 5-phosphate biosynthesis in Vibrio eleionomae

Class: Metabolic intermediate biosynthesis. Proteins placed by automatic annotation (unreviewed entries).

Sub-pathway: 1-deoxy-D-xylulose 5-phosphate from D-glyceraldehyde 3-phosphate and pyruvate
Step 1 of 1: 1-deoxy-D-xylulose-5-phosphate synthase (EC 2.2.1.7). Genes: dxs (F9817_09895, A0A7X4LK89)
  D-glyceraldehyde 3-phosphate + pyruvate + H(+) = 1-deoxy-D-xylulose 5-phosphate + CO2 [RHEA:12605]
